Pathway: Vitamin B6 metabolism - Yersinia hibernica CFS1934
KEGG pathway yhi00750
Organism: Yersinia hibernica CFS1934 (Prokaryotes > Bacteria > Enterobacteria > Yersinia)
Genes are placed on KEGG's reference pathway by orthology. The organism may not use every step.
Class: Metabolism > Metabolism of cofactors and vitamins

## Pyridoxal phosphate biosynthesis, erythrose-4P => pyridoxal-P (module M00124, complete in this genome)
(1) D-Erythrose 4-phosphate <=> 4-Phospho-D-erythronate. D-Erythrose 4-phosphate + NAD+ + H2O <=> 4-Phospho-D-erythronate + NADH + H+ (R01825, EC 1.2.1.72). Catalysed by D-erythrose 4-phosphate dehydrogenase: D5F51_17770.
(2) 4-Phospho-D-erythronate <=> 2-Oxo-3-hydroxy-4-phosphobutanoate. 4-Phospho-D-erythronate + NAD+ <=> 2-Oxo-3-hydroxy-4-phosphobutanoate + NADH + H+ (R04210, EC 1.1.1.290). Catalysed by erythronate-4-phosphate dehydrogenase: pdxB (D5F51_05045).
(3) 2-Oxo-3-hydroxy-4-phosphobutanoate <=> O-Phospho-4-hydroxy-L-threonine. O-Phospho-4-hydroxy-L-threonine + 2-Oxoglutarate <=> 2-Oxo-3-hydroxy-4-phosphobutanoate + L-Glutamate (R05085, EC 2.6.1.52). Catalysed by phosphoserine aminotransferase: serC (D5F51_06030).
(4) O-Phospho-4-hydroxy-L-threonine => 2-Amino-3-oxo-4-phosphonooxybutyrate. O-Phospho-4-hydroxy-L-threonine + NAD+ <=> 2-Amino-3-oxo-4-phosphonooxybutyrate + NADH + H+ (R05681, EC 1.1.1.262). Catalysed by 4-hydroxythreonine-4-phosphate dehydrogenase: pdxA (D5F51_03750).
(5) 2-Amino-3-oxo-4-phosphonooxybutyrate => 3-Amino-2-oxopropyl phosphate. 2-Amino-3-oxo-4-phosphonooxybutyrate <=> 3-Amino-2-oxopropyl phosphate + CO2 (R07406, EC 1.1.1.262). Catalysed by 4-hydroxythreonine-4-phosphate dehydrogenase: pdxA.
(6) 3-Amino-2-oxopropyl phosphate => Pyridoxine phosphate. 3-Amino-2-oxopropyl phosphate + 1-Deoxy-D-xylulose 5-phosphate <=> Pyridoxine phosphate + Orthophosphate + 2 H2O (R05838, EC 2.6.99.2). Catalysed by pyridoxine 5-phosphate synthase: D5F51_16395.
(7) Pyridoxine phosphate => Pyridoxal phosphate. Pyridoxine phosphate + Oxygen <=> Hydrogen peroxide + Pyridoxal phosphate (R00278, EC 1.4.3.5). Catalysed by pyridoxamine 5'-phosphate oxidase: pdxH (D5F51_08150).

## Further reactions
* O-Phospho-4-hydroxy-L-threonine => 4-Hydroxy-L-threonine. O-Phospho-4-hydroxy-L-threonine + H2O <=> 4-Hydroxy-L-threonine + Orthophosphate (R05086, EC 4.2.3.1). Catalysed by threonine synthase: D5F51_03600.
* Pyridoxal => Pyridoxal phosphate. ATP + Pyridoxal <=> ADP + Pyridoxal phosphate (R00174, EC 2.7.1.35). Catalysed by pyridoxine kinase: pdxY (D5F51_08160).
* Pyridoxine <=> Pyridoxal. Pyridoxine + Oxygen <=> Pyridoxal + Hydrogen peroxide (R01711, EC 1.4.3.5). Catalysed by pyridoxamine 5'-phosphate oxidase: pdxH.
* Pyridoxine => Pyridoxine phosphate. ATP + Pyridoxine <=> ADP + Pyridoxine phosphate (R01909, EC 2.7.1.35). Catalysed by pyridoxine kinase: pdxY.
* Pyridoxamine phosphate => Pyridoxal phosphate. Pyridoxamine phosphate + H2O + Oxygen <=> Pyridoxal phosphate + Ammonia + Hydrogen peroxide (R00277, EC 1.4.3.5). Catalysed by pyridoxamine 5'-phosphate oxidase: pdxH.
* Pyridoxamine <=> Pyridoxal. Pyridoxamine + H2O + Oxygen <=> Pyridoxal + Ammonia + Hydrogen peroxide (R01710, EC 1.4.3.5). Catalysed by pyridoxamine 5'-phosphate oxidase: pdxH.
* Pyridoxamine => Pyridoxamine phosphate. ATP + Pyridoxamine <=> ADP + Pyridoxamine phosphate (R02493, EC 2.7.1.35). Catalysed by pyridoxine kinase: pdxY.

## Modules complete in this genome
* Pyridoxal phosphate biosynthesis, erythrose-4P => pyridoxal-P (M00124)
